Polypeptide chain elongation in Drosophila busckii

Class: Protein biosynthesis. Proteins placed by automatic annotation (unreviewed entries).

Other members. Genes: Dbus_chr2Lg890 (A0A0M4EEV7)
